A KEGG organism pathway
Organism: Cupriavidus gilardii (Prokaryotes > Bacteria > Betaproteobacteria > Cupriavidus)
Derived from the reference map by orthology, which does not show that the pathway is active here.

[Genes]
  rpsA (CR3_0696): 30S ribosomal protein S1 [K02945]
  rpsB (CR3_1157): 30S ribosomal protein S2 [K02967]
  rpsC (CR3_2579): 30S ribosomal protein S3 [K02982]
  rpsD (CR3_2561): 30S ribosomal protein S4 [K02986]
  rpsE (CR3_2568): 30S ribosomal protein S5 [K02988]
  rpsF (CR3_1082): 30S ribosomal protein S6 [K02990]
  rpsG (CR3_2589): 30S ribosomal protein S7 [K02992]
  rpsH (CR3_2571): 30S ribosomal protein S8 [K02994]
  rpsI (CR3_0401): 30S ribosomal protein S9 [K02996]
  rpsJ (CR3_2586): 30S ribosomal protein S10 [K02946]
  rpsK (CR3_2562): 30S ribosomal protein S11 [K02948]
  rpsL (CR3_2590): 30S ribosomal protein S12 [K02950]
  rpsM (CR3_2563): 30S ribosomal protein S13 [K02952]
  rpsN (CR3_2572): 30S ribosomal protein S14 [K02954]
  rpsO (CR3_0854): 30S ribosomal protein S15 [K02956]
  rpsP (CR3_0724): 30S ribosomal protein S16 [K02959]
  rpsQ (CR3_2576): 30S ribosomal protein S17 [K02961]
  rpsR (CR3_1084): 30S ribosomal protein S18 [K02963]
  rpsS (CR3_2581): 30S ribosomal protein S19 [K02965]
  rpsT (CR3_2256): 30S ribosomal protein S20 [K02968]
  rpsU (CR3_1883): 30S ribosomal protein S21 [K02970]
  rpsU (CR3_1959): 30S ribosomal protein S21 [K02970]
  rplA (CR3_2596): 50S ribosomal protein L1 [K02863]
  rplB (CR3_2582): 50S ribosomal protein L2 [K02886]
  rplC (CR3_2585): 50S ribosomal protein L3 [K02906]
  rplD (CR3_2584): 50S ribosomal protein L4 [K02926]
  rplE (CR3_2573): 50S ribosomal protein L5 [K02931]
  rplF (CR3_2570): 50S ribosomal protein L6 [K02933]
  rplL (CR3_2594): 50S ribosomal protein L7/L12 [K02935]
  rplI (CR3_1085): 50S ribosomal protein L9 [K02939]
  rplJ (CR3_2595): 50S ribosomal protein L10 [K02864]
  rplK (CR3_2597): 50S ribosomal protein L11 [K02867]
  rplM (CR3_0400): 50S ribosomal protein L13 [K02871]
  rplN (CR3_2575): 50S ribosomal protein L14 [K02874]
  rplO (CR3_2566): 50S ribosomal protein L15 [K02876]
  rplP (CR3_2578): 50S ribosomal protein L16 [K02878]
  rplQ (CR3_2559): 50S ribosomal protein L17 [K02879]
  rplR (CR3_2569): 50S ribosomal protein L18 [K02881]
  rplS (CR3_0727): 50S ribosomal protein L19 [K02884]
  rplT (CR3_1045): 50S ribosomal protein L20 [K02887]
  rplU (CR3_2386): 50S ribosomal protein L21 [K02888]
  rplV (CR3_2580): 50S ribosomal protein L22 [K02890]
  rplW (CR3_2583): ribosomal L23 family protein [K02892]
  rplX (CR3_2574): 50S ribosomal protein L24 [K02895]
  rplY (CR3_0294): 50S ribosomal protein L25/general stress protein Ctc [K02897]
  rpmA (CR3_2385): 50S ribosomal protein L27 [K02899]
  rpmB (CR3_2226): 50S ribosomal protein L28 [K02902]
  rpmC (CR3_2577): 50S ribosomal protein L29 [K02904]
  rpmD (CR3_2567): 50S ribosomal protein L30 [K02907]
  rpmE (CR3_1730): 50S ribosomal protein L31 type B [K02909]
  rpmF (CR3_1863): 50S ribosomal protein L32 [K02911]
  rpmG (CR3_2227): 50S ribosomal protein L33 [K02913]
  rpmH (CR3_0002): 50S ribosomal protein L34 [K02914]
  rpmI (CR3_1044): 50S ribosomal protein L35 [K02916]
  CR3_1239: 16S ribosomal RNA [K01977]
  CR3_4478: 16S ribosomal RNA [K01977]
  CR3_2609: 16S ribosomal RNA [K01977]
  CR3_2436: 16S ribosomal RNA [K01977]
  CR3_1242: 23S ribosomal RNA [K01980]
  CR3_4475: 23S ribosomal RNA [K01980]
  CR3_2606: 23S ribosomal RNA [K01980]
  CR3_2433: 23S ribosomal RNA [K01980]
  CR3_1243: 5S ribosomal RNA [K01985]
  CR3_2605: 5S ribosomal RNA [K01985]
  CR3_4474: 5S ribosomal RNA [K01985]
  CR3_2432: 5S ribosomal RNA [K01985]

This pathway is Ribosome - Cupriavidus gilardii.
KEGG pathway cgd03010
Class: Genetic Information Processing > Translation
